Valine, leucine and isoleucine biosynthesis in Veillonella tobetsuensis (metagenomic species pangenome msp_1329)
Subsystem of Gut microbiome atlas model msp_1329, a genome-scale metabolic model of Veillonella tobetsuensis (metagenomic species pangenome msp_1329). It holds 5 reactions.
The model file names no subsystems; reactions are grouped by the subsystem or pathway that their identifiers have in BiGG, VMH, KEGG or MetaCyc, so a group may be only a fragment of its pathway.

1. (R)-2,3-Dihydroxy-3-methylbutanoate:NADP+ oxidoreductase, EC 1.1.1.86
   NADPH + H+ + 2-Oxo-3-hydroxyisovalerate -> NADP + 2,3-Dihydroxy-isovalerate  (cytosol)

2. 2-aceto-2-hydroxybutanoate synthase, EC 4.1.3.18
   Pyruvate + H+ + 2-Oxobutyrate -> CO2 + 2-Aceto-2-hydroxybutanoate  (cytosol)

3. (S)-2-Aceto-2-hydroxybutanoate:NADP+ oxidoreductase (isomerizing), EC 1.1.1.86, 5.4.99.3
   2-Aceto-2-hydroxybutanoate <-> (R)-3-Hydroxy-3-methyl-2-oxopentanoate  (cytosol)

4. (R)-2,3-Dihydroxy-3-methylpentanoate:NADP+ oxidoreductase, EC 1.1.1.86
   NADPH + H+ + (R)-3-Hydroxy-3-methyl-2-oxopentanoate -> NADP + 2,3-Dihydroxy-3-methylvalerate  (cytosol)

5. (R)-2,3-Dihydroxy-3-methylpentanoate hydro-lyase, EC 4.2.1.9
   2,3-Dihydroxy-3-methylvalerate -> H2O + 3MOP  (cytosol)